One subsystem of EMBL GEMs Polaribacter atrinae KACC 17473, a genome-scale metabolic model of Polaribacter atrinae KACC 17473: 43 reactions and 23 genes.
The model file names no subsystems; reactions are grouped by the subsystem or pathway that their identifiers have in BiGG, VMH, KEGG or MetaCyc, so a group may be only a fragment of its pathway.

- 3-Oxododecanoyl-CoA + CoA -> Acetyl-CoA + Decanoyl-CoA (n-C10:0CoA) in the cytosol. Acetyl-CoA C-acyltransferase (decanoyl-CoA) (r) (EC 2.3.1.9), encoded by WP_068450535.1.
- 2 Acetyl-CoA <-> Acetoacetyl-CoA + CoA in the cytosol. Acetyl-CoA C-acetyltransferase (EC 2.3.1.9), encoded by WP_068450535.1 or WP_068451710.1.
- Acetoacetyl-CoA + H+ + NADH <-> (S)-3-Hydroxybutanoyl-CoA + NAD+ in the cytosol. 3-hydroxyacyl-CoA dehydrogenase (acetoacetyl-CoA) (EC 1.1.1.35), encoded by WP_068451800.1.
- (S)-3-Hydroxybutanoyl-CoA <-> Crotonoyl-CoA + H2O in the cytosol. 3-hydroxyacyl-CoA dehydratase (3-hydroxybutanoyl-CoA) (EC 4.2.1.55), encoded by WP_068447017.1.
- Butanoyl-CoA + FAD <-> Crotonoyl-CoA + FADH2 in the cytosol. Acyl-CoA dehydrogenase (butanoyl-CoA) (EC 1.3.99.3), encoded by WP_068448647.1 or WP_068450817.1.
- Acetyl-CoA + Butanoyl-CoA <-> 3-Oxohexanoyl-CoA + CoA in the cytosol. Acetyl-CoA C-acyltransferase (butanoyl-CoA) (r) (EC 2.3.1.9), encoded by WP_068450535.1.
- 3-Oxohexanoyl-CoA + H+ + NADH <-> (S)-3-Hydroxyhexanoyl-CoA + NAD+ in the cytosol. 3-hydroxyacyl-CoA dehydrogenase (3-oxohexanoyl-CoA) (EC 1.1.1.35), encoded by WP_068450539.1 or WP_068451800.1.
- (S)-3-Hydroxyhexanoyl-CoA <-> H2O + Trans-Hex-2-enoyl-CoA in the cytosol. 3-hydroxyacyl-CoA dehydratase (3-hydroxyhexanoyl-CoA) (EC 4.2.1.74), encoded by WP_068447017.1 or WP_068448706.1 or WP_068449167.1.
- FAD + Hexanoyl-CoA (n-C6:0CoA) <-> FADH2 + Trans-Hex-2-enoyl-CoA in the cytosol. Acyl-CoA dehydrogenase (hexanoyl-CoA) (EC 1.3.99.3), encoded by WP_068448647.1 or WP_068450817.1.
- Acetyl-CoA + Hexanoyl-CoA (n-C6:0CoA) <-> 3-Oxooctanoyl-CoA + CoA in the cytosol. Acetyl-CoA C-acyltransferase (hexanoyl-CoA) (r) (EC 2.3.1.9), encoded by WP_068450535.1.
- 3-Oxooctanoyl-CoA + H+ + NADH <-> (S)-3-Hydroxyoctanoyl-CoA + NAD+ in the cytosol. 3-hydroxyacyl-CoA dehydrogenase (3-oxooctanoyl-CoA) (EC 1.1.1.35), encoded by WP_068450539.1 or WP_068451800.1.
- (S)-3-Hydroxyoctanoyl-CoA <-> H2O + Trans-Oct-2-enoyl-CoA in the cytosol. 3-hydroxyacyl-CoA dehydratase (3-hydroxyoctanoyl-CoA) (EC 4.2.1.74), encoded by WP_068447017.1 or WP_068448706.1 or WP_068449167.1.
- FAD + Octanoyl-CoA (n-C8:0CoA) <-> FADH2 + Trans-Oct-2-enoyl-CoA in the cytosol. Acyl-CoA dehydrogenase (octanoyl-CoA) (EC 1.3.99.3), encoded by WP_068448647.1.
- Acetyl-CoA + Octanoyl-CoA (n-C8:0CoA) <-> 3-Oxodecanoyl-CoA + CoA in the cytosol. Acetyl-CoA C-acyltransferase (octanoyl-CoA) (r) (EC 2.3.1.9), encoded by WP_068450535.1.
- 3-Oxodecanoyl-CoA + H+ + NADH <-> (S)-3-Hydroxydecanoyl-CoA + NAD+ in the cytosol. 3-hydroxyacyl-CoA dehydrogenase (3-oxodecanoyl-CoA) (EC 1.1.1.35), encoded by WP_068450539.1 or WP_068451800.1.
- (S)-3-Hydroxydecanoyl-CoA <-> Trans-Dec-2-enoyl-CoA + H2O in the cytosol. 3-hydroxyacyl-CoA dehydratase (3-hydroxydecanoyl-CoA) (EC 4.2.1.74), encoded by WP_068447017.1 or WP_068448706.1 or WP_068449167.1.
- Decanoyl-CoA (n-C10:0CoA) + FAD <-> Trans-Dec-2-enoyl-CoA + FADH2 in the cytosol. Acyl-CoA dehydrogenase (decanoyl-CoA) (EC 1.3.99.3), encoded by WP_068448647.1.
- Acetyl-CoA + Dodecanoyl-CoA (n-C12:0CoA) <-> 3-Oxotetradecanoyl-CoA + CoA in the cytosol. Acetyl-CoA C-acyltransferase (dodecanoyl-CoA) (r) (EC 2.3.1.9), encoded by WP_068450535.1.
- 3-Oxotetradecanoyl-CoA + H+ + NADH <-> (S)-3-Hydroxytetradecanoyl-CoA + NAD+ in the cytosol. 3-hydroxyacyl-CoA dehydrogenase (3-oxotetradecanoyl-CoA) (EC 1.1.1.35), encoded by WP_068450539.1 or WP_068451800.1.
- (S)-3-Hydroxytetradecanoyl-CoA <-> H2O + Trans-Tetradec-2-enoyl-CoA in the cytosol. 3-hydroxyacyl-CoA dehydratase (3-hydroxytetradecanoyl-CoA) (EC 4.2.1.74), encoded by WP_068447017.1 or WP_068448706.1 or WP_068449167.1.
- FAD + Tetradecanoyl-CoA (n-C14:0CoA) <-> FADH2 + Trans-Tetradec-2-enoyl-CoA in the cytosol. Acyl-CoA dehydrogenase (tetradecanoyl-CoA) (EC 1.3.99.3), encoded by WP_068448647.1.
- Tetradecenoyl-CoA (n-C14:1CoA) <-> Trans-Tetradec-2-enoyl-CoA in the cytosol. 3-cis-2-trans-enoyl-CoA isomerase (EC 5.3.3.8), encoded by WP_068447017.1.
- Acetyl-CoA + Tetradecanoyl-CoA (n-C14:0CoA) <-> 3-Oxohexadecanoyl-CoA + CoA in the cytosol. Acetyl-CoA C-acyltransferase (tetradecanoyl-CoA) (r) (EC 2.3.1.9), encoded by WP_068450535.1.
- 3-Oxohexadecanoyl-CoA + H+ + NADH <-> (S)-3-Hydroxyhexadecanoyl-CoA + NAD+ in the cytosol. 3-hydroxyacyl-CoA dehydrogenase (3-oxohexadecanoyl-CoA) (EC 1.1.1.35), encoded by WP_068450539.1 or WP_068451800.1.
- (S)-3-Hydroxyhexadecanoyl-CoA <-> H2O + Trans-Hexadec-2-enoyl-CoA in the cytosol. 3-hydroxyacyl-CoA dehydratase (3-hydroxyhexadecanoyl-CoA) (EC 4.2.1.74), encoded by WP_068447017.1 or WP_068448706.1 or WP_068449167.1.
- FAD + Palmitoyl-CoA (n-C16:0CoA) <-> FADH2 + Trans-Hexadec-2-enoyl-CoA in the cytosol. Acyl-CoA dehydrogenase (hexadecanoyl-CoA) (EC 1.3.99.3), encoded by WP_068448647.1.
- Hexadecenoyl-CoA (n-C16:1CoA) <-> Trans-Hexadec-2-enoyl-CoA in the cytosol. 3-cis-2-trans-enoyl-CoA isomerase (EC 5.3.3.8), encoded by WP_068447017.1.
- 3-Oxooctadecanoyl-CoA + CoA <-> Acetyl-CoA + Palmitoyl-CoA (n-C16:0CoA) in the cytosol. Acetyl-CoA acyltransferase (hexadecanoyl-CoA), (r), no gene assigned.
- Acetyl-CoA + ATP + Bicarbonate -> ADP + H+ + Malonyl-CoA + Phosphate in the cytosol. Acetyl-CoA carboxylase (EC 6.4.1.2), encoded by (WP_068448050.1 and WP_068450063.1) or (WP_068448732.1 and WP_068448733.1 and WP_068449457.1 and WP_068451681.1).
- Acyl carrier protein + Malonyl-CoA <-> CoA + Malonyl-[acyl-carrier protein] in the cytosol. Malonyl-CoA-ACP transacylase (EC 2.3.1.86), encoded by WP_068449603.1 or (WP_004569249.1 and WP_068449603.1).
- Acetyl-ACP + H+ + Malonyl-[acyl-carrier protein] -> Acyl carrier protein + Acetoacetyl-ACP + CO2 in the cytosol. Beta-ketoacyl-ACP synthase (EC 2.3.1.86), encoded by WP_068447717.1 or WP_068448610.1 or WP_068448734.1 or (WP_068447717.1 and WP_068448610.1).
- Acyl carrier protein + Acetyl-CoA <-> Acetyl-ACP + CoA in the cytosol. Acetyl-CoA ACP transacylase (EC 2.3.1.86), encoded by WP_068447717.1 or WP_068448610.1 or WP_068448734.1 or WP_068449636.1 or (WP_004569249.1 and WP_068449636.1).
- Acetyl-CoA + H+ + Malonyl-[acyl-carrier protein] -> Acetoacetyl-ACP + CO2 + CoA in the cytosol. Beta-ketoacyl-ACP synthase (2) (EC 2.3.1.180), encoded by WP_068447717.1 or WP_068448610.1 or WP_068448734.1 or WP_068449636.1 or (WP_068447717.1 and WP_068448610.1).
- Dodecanoyl-ACP (n-C12:0ACP) + 2 H+ + Malonyl-[acyl-carrier protein] + NADPH -> (R)-3-Hydroxytetradecanoyl-[acyl-carrier protein] + Acyl carrier protein + CO2 + NADP+ in the cytosol. 3-hydroxy-myristoyl-ACP synthesis, encoded by (WP_068447717.1 and WP_068450595.1) or (WP_068447717.1 and WP_068448066.1 and WP_068448610.1) or (WP_068447717.1 and WP_068448610.1 and WP_068450595.1).
- H+ + Malonyl-[acyl-carrier protein] -> Acetyl-ACP + CO2 in the cytosol. Malonyl-ACP decarboxylase (EC 4.1.1.87), encoded by WP_068447717.1 or WP_068448610.1 or WP_068448734.1.
- Dodecanoyl-CoA (n-C12:0CoA) + FAD -> Trans-Dodec-2-enoyl-CoA + FADH2 in the cytosol. Acyl-CoA dehydrogenase (dodecanoyl-CoA) (EC 1.3.99.3), encoded by WP_068448647.1.
- (S)-3-Hydroxydodecanoyl-CoA <-> Trans-Dodec-2-enoyl-CoA + H2O in the cytosol. 3-hydroxyacyl-CoA dehydratase (3-hydroxydodecanoyl-CoA) (EC 4.2.1.74), encoded by WP_068447017.1.
- FAD + Stearoyl-CoA (n-C18:0CoA) <-> FADH2 + Trans-Octadec-2-enoyl-CoA in the cytosol. Acyl-CoA dehydrogenase (octadecanoyl-CoA), encoded by WP_068448647.1.
- Octadecenoyl-CoA (n-C18:1CoA) <-> Trans-Octadec-2-enoyl-CoA in the cytosol. 3-cis-2-trans-enoyl-CoA isomerase (EC 5.3.3.8), encoded by WP_068447017.1.
- (S)-3-Hydroxyoctadecanoyl-CoA <-> H2O + Trans-Octadec-2-enoyl-CoA in the cytosol. 3-hydroxyacyl-CoA dehydratase (3-hydroxyoctadecanoyl-CoA) (EC 4.2.1.134), encoded by WP_068447017.1.
- 3-Oxododecanoyl-CoA + H+ + NADH <-> (S)-3-Hydroxydodecanoyl-CoA + NAD+ in the cytosol. 3-hydroxyacyl-CoA dehydrogenase (3-oxododecanoyl-CoA) (EC 1.1.1.35), encoded by WP_068450539.1 or WP_068451800.1.
- 3-Oxooctadecanoyl-CoA + H+ + NADH <-> (S)-3-Hydroxyoctadecanoyl-CoA + NAD+ in the cytosol. 3-hydroxyacyl-CoA dehydrogenase (3-oxooctadecanoyl-CoA), peroxisomal (EC 1.1.1.35), encoded by WP_068451800.1.
- (S)-3-Hydroxyoctadecanoyl-CoA + NAD+ -> 3-Oxooctadecanoyl-CoA + H+ + NADH in the cytosol. 3-hydroxyacyl-CoA dehydrogenase (3-oxooctadecanoyl-CoA) (EC 1.1.1.35), no gene assigned.

Subsystem: Membrane Lipid Metabolism